Solute transport > carrier-mediated transport > TOC superfamily > transport protein (NiCoT)
Selaginella moellendorffii, MapMan bin assignment (PLAZA 5.0)

Identifier: 24.2.6.3
Parent bin: Solute transport > carrier-mediated transport > TOC superfamily

Genes assigned to this bin (2):
- SMO143G0242
- SMO356G0654
